UMP biosynthesis via de novo pathway in Wansuia hejianensis

Class: Pyrimidine metabolism. Proteins placed by automatic annotation (unreviewed entries).

Sub-pathway: (S)-dihydroorotate from bicarbonate
Step 1 of 3: carbamoyl-phosphate synthase (glutamine-hydrolyzing) (EC 6.3.5.5); glutaminase (EC 3.5.1.2). Genes: carA (H9Q79_06585, A0A7G9GI10)
  hydrogencarbonate + L-glutamine + 2 ATP + H2O = carbamoyl phosphate + L-glutamate + 2 ADP + phosphate + 2 H(+) [RHEA:18633]
  L-glutamine + H2O = L-glutamate + NH4(+) [RHEA:15889]
Step 1 of 3: carbamoyl-phosphate synthase (glutamine-hydrolyzing) (EC 6.3.5.5); carbamoyl-phosphate synthase (ammonia) (EC 6.3.4.16). Genes: carB (H9Q79_06580, A0A7G9GGK7), carB (H9Q79_07165, A0A7G9GGW1)
  hydrogencarbonate + L-glutamine + 2 ATP + H2O = carbamoyl phosphate + L-glutamate + 2 ADP + phosphate + 2 H(+) [RHEA:18633]
  hydrogencarbonate + NH4(+) + 2 ATP = carbamoyl phosphate + 2 ADP + phosphate + 2 H(+) [RHEA:18029]
Step 2 of 3: aspartate carbamoyltransferase (EC 2.1.3.2). Genes: pyrB (H9Q79_03535, A0A7G9GEY9)
  carbamoyl phosphate + L-aspartate = N-carbamoyl-L-aspartate + phosphate + H(+) [RHEA:20013]
Step 3 of 3: dihydroorotase (EC 3.5.2.3). Genes: pyrC (H9Q79_01490, A0A7G9GDW9)
  (S)-dihydroorotate + H2O = N-carbamoyl-L-aspartate + H(+) [RHEA:24296]

Sub-pathway: orotate from (S)-dihydroorotate (NAD(+) route)
Step 1 of 1: dihydroorotate dehydrogenase (NAD(+)) (EC 1.3.1.14). Genes: pyrD (H9Q79_01505, A0A7G9GDX2)
  (S)-dihydroorotate + NAD(+) = orotate + NADH + H(+) [RHEA:13513]
  (S)-dihydroorotate + A = orotate + AH2 [RHEA:18073]

Sub-pathway: UMP from orotate
Step 1 of 2: orotate phosphoribosyltransferase (EC 2.4.2.10). Genes: pyrE (H9Q79_01520, A0A7G9GDX5)
  orotidine 5'-phosphate + diphosphate = orotate + 5-phospho-alpha-D-ribose 1-diphosphate [RHEA:10380]
Step 2 of 2: orotidine-5'-phosphate decarboxylase (EC 4.1.1.23). Genes: pyrF (H9Q79_01495, A0A7G9GDX0)
  orotidine 5'-phosphate + H(+) = UMP + CO2 [RHEA:11596]

Not placed at a step:
Other members. Genes: pyrK (H9Q79_01500, A0A7G9GDX1)
